Gut microbiome atlas model msp_0560: Valine, leucine and isoleucine degradation
Organism: unclassified Christensenellaceae-Catabacteriaceae (metagenomic species pangenome msp_0560)
11 reactions.
The model file names no subsystems; reactions are grouped by the subsystem or pathway that their identifiers have in BiGG, VMH, KEGG or MetaCyc, so a group may be only a fragment of its pathway.

1. L-Leucine:2-oxoglutarate aminotransferase, EC 2.6.1.42, 2.6.1.6, 2.6.1.67
   2-Oxoglutarate + L-Leucine <=> L-Glutamate + 4MOP  (cytosol)

2. L-Valine:2-oxoglutarate aminotransferase, EC 2.6.1.42, 2.6.1.6
   2-Oxoglutarate + L-Valine <=> L-Glutamate + 3-Methyl-2-oxobutanoate  (cytosol)

3. L-Isoleucine:2-oxoglutarate aminotransferase, EC 2.6.1.42
   2-Oxoglutarate + L-Isoleucine <=> L-Glutamate + 3MOP  (cytosol)

4. rxn07434, EC 1.2.4.4
   TPP + H+ + 3MOP => CO2 + 2-Methyl-1-hydroxybutyl-TPP  (cytosol)

5. rxn07435, EC 1.2.4.4
   Lipoamide + 2-Methyl-1-hydroxybutyl-TPP => TPP + S-(2-Methylbutanoyl)-dihydrolipoamide-E  (cytosol)

6. rxn07430, EC 1.2.4.4
   TPP + H+ + 3-Methyl-2-oxobutanoate => CO2 + 2-Methyl-1-hydroxypropyl-TPP  (cytosol)

7. rxn07431, EC 1.2.4.4
   Lipoamide + 2-Methyl-1-hydroxypropyl-TPP => TPP + S-(2-Methylpropionyl)-dihydrolipoamide  (cytosol)

8. rxn07432, EC 1.2.4.4
   TPP + H+ + 4MOP => CO2 + 3-Methyl-1-hydroxybutyl-TPP  (cytosol)

9. rxn07433, EC 1.2.4.4
   Lipoamide + 3-Methyl-1-hydroxybutyl-TPP => TPP + S-(3-Methylbutanoyl)-dihydrolipoamide-E  (cytosol)

10. Propanoyl-CoA:carbon-dioxide ligase (ADP-forming), EC 6.4.1.3
   ATP + Propionyl-CoA + H2CO3 => ADP + Phosphate + H+ + D-methylmalonyl-CoA  (cytosol)

11. 3-Methylcrotonoyl-CoA:carbon-dioxide ligase (ADP-forming), EC 6.4.1.4
   ATP + H2CO3 + Dimethylacryloyl-CoA <=> ADP + Phosphate + H+ + 3-Methylglutaconyl-CoA  (cytosol)